Protein ubiquitination in Trichosporon asahii var. asahii CBS 8904

Class: Protein modification. Proteins placed by automatic annotation (unreviewed entries).

Other members. Genes: A1Q2_06831 (K1VDE9), A1Q2_05815 (K1VGA5), A1Q2_06933 (K1VHV7), A1Q2_06785 (K1VIS9), A1Q2_01620 (K1VJB3), A1Q2_06060 (K1VKE6), A1Q2_04243 (K1VKW6), A1Q2_06671 (K1VQC6), A1Q2_02216 (K1W3M9), A1Q2_02147 (K1WRA4)
